RNA degradation - Akanthomyces muscarius
KEGG pathway amus03018
Organism: Akanthomyces muscarius (Eukaryotes > Fungi > Ascomycetes > Sordariomycetes)
Genes are placed on KEGG's reference pathway by orthology. The organism may not use every step.
Class: Genetic Information Processing > Folding, sorting and degradation

[Interactions and regulation (reference wiring, genes placed by orthology)]
  LMH87_011409 [PAN2] binds LMH87_001930 [PAN3].
  LMH87_009071 [PABPC] activates LMH87_001930 [PAN3] by binding.
  LMH87_009071 [PABPC] activates LMH87_009692 [CNOT7_8].

[Genes]
  LMH87_006319: hypothetical protein [K12584; EC 3.6.1.59]
  LMH87_002789: hypothetical protein [K07573]
  LMH87_004713: hypothetical protein [K03679]
  LMH87_002143: hypothetical protein [K03681]
  LMH87_004317: hypothetical protein [K12586]
  LMH87_000643: hypothetical protein [K12587]
  LMH87_008584: uncharacterized protein [K12589]
  LMH87_003062: hypothetical protein [K11600]
  LMH87_005062: hypothetical protein [K12590]
  LMH87_009873: hypothetical protein [K03678]
  LMH87_011523: hypothetical protein [K12585; EC 3.1.13.-]
  LMH87_005449: hypothetical protein [K12591; EC 3.1.13.-]
  LMH87_001997: hypothetical protein [K12592]
  LMH87_011161: hypothetical protein [K03514; EC 2.7.7.19]
  LMH87_003242: hypothetical protein [K12598; EC 5.6.2.6]
  LMH87_001666: hypothetical protein [K12599; EC 5.6.2.6]
  LMH87_005660: hypothetical protein [K12600]
  LMH87_000455: hypothetical protein [K12601]
  LMH87_007376: hypothetical protein [K12603; EC 3.1.13.4]
  LMH87_011378: hypothetical protein [K12604]
  LMH87_006209: hypothetical protein [K12605]
  LMH87_000214: hypothetical protein [K12580]
  LMH87_000620: hypothetical protein [K10643; EC 2.3.2.27]
  LMH87_009692: hypothetical protein [K12581]
  LMH87_000584: hypothetical protein [K12606]
  LMH87_004349: hypothetical protein [K12608]
  LMH87_004983: hypothetical protein [K12609]
  LMH87_009071: uncharacterized protein [K13126]
  LMH87_011409: hypothetical protein [K12571; EC 3.1.13.4]
  LMH87_001930: hypothetical protein [K12572]
  LMH87_011974: hypothetical protein [K12613; EC 3.6.1.62]
  LMH87_004650: hypothetical protein [K12614; EC 5.6.2.7]
  LMH87_011689: hypothetical protein [K12615]
  LMH87_012267: hypothetical protein [K12617]
  LMH87_002480: hypothetical protein [K12618; EC 3.1.13.-]
  LMH87_009797: hypothetical protein [K12619; EC 3.1.13.-]
  LMH87_008589: uncharacterized protein [K12620]
  LMH87_003716: hypothetical protein [K12621]
  LMH87_010666: hypothetical protein [K12622]
  LMH87_006935: hypothetical protein [K12623]
  LMH87_002526: hypothetical protein [K12624]
  LMH87_005590: hypothetical protein [K12625]
  LMH87_001931: hypothetical protein [K12626]
  LMH87_005216: hypothetical protein [K12627]
  LMH87_012054: hypothetical protein [K01689; EC 4.2.1.11]
  LMH87_004305: hypothetical protein [K00850; EC 2.7.1.11]
  LMH87_006238: hypothetical protein [K04043]
  LMH87_011546: hypothetical protein [K04077; EC 5.6.1.7]
